Organism: Liquorilactobacillus aquaticus DSM 21051. Proteins placed by automatic annotation (unreviewed entries).

Sub-pathway: L-threonine from L-aspartate
Step 1 of 5: aspartate kinase (EC 2.7.2.4). Genes: FC19_GL000838 (A0A0R2CXZ7), FC19_GL000180 (A0A0R2CZ66)
  L-aspartate + ATP = 4-phospho-L-aspartate + ADP [RHEA:23776]
Step 2 of 5: aspartate-semialdehyde dehydrogenase (EC 1.2.1.11). Genes: asd (FC19_GL000789, A0A0R2CX50)
  L-aspartate 4-semialdehyde + phosphate + NADP(+) = 4-phospho-L-aspartate + NADPH + H(+) [RHEA:24284]
Step 3 of 5: homoserine dehydrogenase (EC 1.1.1.3). Genes: FC19_GL000431 (A0A0R2CYJ9)
  L-homoserine + NADP(+) = L-aspartate 4-semialdehyde + NADPH + H(+) [RHEA:15761]
Step 4 of 5: homoserine kinase (EC 2.7.1.39). Genes: thrB (FC19_GL000430, A0A0R2CYW5)
  L-homoserine + ATP = O-phospho-L-homoserine + ADP + H(+) [RHEA:13985]

Pathway: L-threonine biosynthesis (amino-acid biosynthesis) in Liquorilactobacillus aquaticus DSM 21051.
